Pentose phosphate pathway in Beutenbergia cavernae DSM 12333

Genome GCF_000023105.1 (Actinomycetota); 7 of 8 orthologous groups present.

- Zwf, Glucose-6-phosphate dehydrogenase (COG0364; EC 1.1.1.49): BCAV_RS10895 (WP_043347014.1, 513 aa)
- Pgl, 6-phosphogluconolactonase (COG0363; EC 3.1.1.31): BCAV_RS02985 (WP_012725634.1, 259 aa), BCAV_RS10905 (WP_015882657.1, 250 aa), BCAV_RS13860 (WP_015883234.1, 261 aa), BCAV_RS16885 (WP_015883833.1, 274 aa)
- Gnd, 6-phosphogluconate dehydrogenase (COG0362; EC 1.1.1.44): BCAV_RS18130 (WP_043350506.1, 483 aa)
- Rpe, Ribulose-5-phosphate 3-epimerase (COG0036; EC 5.1.3.1): BCAV_RS10350 (WP_015882545.1, 221 aa)
- RpiB, Ribose 5-phosphate isomerase B (COG0698; EC 5.3.1.6): BCAV_RS07575 (WP_015882001.1, 156 aa), BCAV_RS07790 (WP_015882044.1, 152 aa), BCAV_RS13195 (WP_015883105.1, 149 aa)
- TktA, Transketolase (COG0021; EC 2.2.1.1): BCAV_RS10885 (WP_015882653.1, 721 aa)
- TalB, Transaldolase (COG0176; EC 2.2.1.2): BCAV_RS10890 (WP_015882654.1, 383 aa)
Not found in this genome: RpiA (COG0120)
